Pathway: Histidine metabolism - Pseudomonas sichuanensis
KEGG pathway psih00340
Organism: Pseudomonas sichuanensis (Prokaryotes > Bacteria > other Gammaproteobacteria > Pseudomonas)
Projected from a reference pathway through KEGG orthologs, so not all of it need apply to this organism.
Class: Metabolism > Amino acid metabolism

Histidine biosynthesis, PRPP => histidine (module M00026, complete in this genome)
1) 5-Phospho-alpha-D-ribose 1-diphosphate <=> 1-(5-Phospho-D-ribosyl)-ATP. 1-(5-Phospho-D-ribosyl)-ATP + Diphosphate <=> ATP + 5-Phospho-alpha-D-ribose 1-diphosphate (R01071, EC 2.4.2.17). Catalysed by ATP phosphoribosyltransferase: hisG (LOY51_21580); ATP phosphoribosyltransferase regulatory subunit: LOY51_24250.
2) 1-(5-Phospho-D-ribosyl)-ATP => Phosphoribosyl-AMP. 1-(5-Phospho-D-ribosyl)-ATP + H2O <=> Phosphoribosyl-AMP + Diphosphate (R04035, EC 3.6.1.31). Catalysed by phosphoribosyl-ATP pyrophosphohydrolase: LOY51_24875.
3) Phosphoribosyl-AMP => 5-(5-Phospho-D-ribosylaminoformimino)-1-(5-phosphoribosyl)-imidazole-4-carboxamide. Phosphoribosyl-AMP + H2O <=> 5-(5-Phospho-D-ribosylaminoformimino)-1-(5-phosphoribosyl)-imidazole-4-carboxamide (R04037, EC 3.5.4.19). Catalysed by phosphoribosyl-AMP cyclohydrolase: hisI (LOY51_24870).
4) 5-(5-Phospho-D-ribosylaminoformimino)-1-(5-phosphoribosyl)-imidazole-4-carboxamide <=> N-(5'-Phospho-D-1'-ribulosylformimino)-5-amino-1-(5''-phospho-D-ribosyl)-4-imidazolecarboxamide (R04640, EC 5.3.1.16). Catalysed by phosphoribosylformimino-5-aminoimidazole carboxamide ribotide isomerase: hisA (LOY51_01690).
5) N-(5'-Phospho-D-1'-ribulosylformimino)-5-amino-1-(5''-phospho-D-ribosyl)-4-imidazolecarboxamide => D-erythro-1-(Imidazol-4-yl)glycerol 3-phosphate. N-(5'-Phospho-D-1'-ribulosylformimino)-5-amino-1-(5''-phospho-D-ribosyl)-4-imidazolecarboxamide + L-Glutamine <=> D-erythro-1-(Imidazol-4-yl)glycerol 3-phosphate + 1-(5'-Phosphoribosyl)-5-amino-4-imidazolecarboxamide + L-Glutamate (R04558, EC 4.3.2.10). Catalysed by imidazole glycerol-phosphate synthase subunit HisF: hisF (LOY51_01695), LOY51_07445; imidazole glycerol-phosphate synthase subunit HisH: hisH (LOY51_01680), hisH (LOY51_07440).
6) D-erythro-1-(Imidazol-4-yl)glycerol 3-phosphate => 3-(Imidazol-4-yl)-2-oxopropyl phosphate. D-erythro-1-(Imidazol-4-yl)glycerol 3-phosphate <=> 3-(Imidazol-4-yl)-2-oxopropyl phosphate + H2O (R03457, EC 4.2.1.19). Catalysed by imidazoleglycerol-phosphate dehydratase: hisB (LOY51_01675).
7) 3-(Imidazol-4-yl)-2-oxopropyl phosphate <=> L-Histidinol phosphate. L-Histidinol phosphate + 2-Oxoglutarate <=> 3-(Imidazol-4-yl)-2-oxopropyl phosphate + L-Glutamate (R03243, EC 2.6.1.9). Catalysed by histidinol-phosphate aminotransferase: hisC (LOY51_21570).
8) L-Histidinol phosphate => L-Histidinol. L-Histidinol phosphate + H2O <=> L-Histidinol + Orthophosphate (R03013, EC 3.1.3.15). Catalysed by histidinol-phosphatase: hisN (LOY51_12395); histidinol-phosphatase: LOY51_06950, LOY51_25725.
9) L-Histidinol => L-Histidinal. L-Histidinol + NAD+ <=> L-Histidinal + NADH + H+ (R03012, EC 1.1.1.23). Catalysed by histidinol dehydrogenase: hisD (LOY51_21575).
10) L-Histidinal => L-Histidine. L-Histidinal + H2O + NAD+ <=> L-Histidine + NADH + H+ (R01163, EC 1.1.1.23). Catalysed by histidinol dehydrogenase: hisD.

Histidine degradation, histidine => N-formiminoglutamate => glutamate (module M00045, complete in this genome)
1) L-Histidine => Urocanate. L-Histidine <=> Urocanate + Ammonia (R01168, EC 4.3.1.3). Catalysed by histidine ammonia-lyase: hutH (LOY51_10520), hutH (LOY51_24965), LOY51_25200.
2) Urocanate => 4-Imidazolone-5-propanoate. 4-Imidazolone-5-propanoate <=> Urocanate + H2O (R02914, EC 4.2.1.49). Catalysed by urocanate hydratase: hutU (LOY51_24970).
3) 4-Imidazolone-5-propanoate => N-Formimino-L-glutamate. 4-Imidazolone-5-propanoate + H2O <=> N-Formimino-L-glutamate (R02288, EC 3.5.2.7). Catalysed by imidazolonepropionase: hutI (LOY51_24955).
4) N-Formimino-L-glutamate => N-Formyl-L-glutamate. N-Formimino-L-glutamate + H2O <=> N-Formyl-L-glutamate + Ammonia (R02286, EC 3.5.3.13). Catalysed by formimidoylglutamate deiminase: LOY51_24985.
5) N-Formyl-L-glutamate => L-Glutamate. N-Formyl-L-glutamate + H2O <=> Formate + L-Glutamate (R00525, EC 3.5.1.68). Catalysed by N-formylglutamate deformylase: hutG (LOY51_24950).

Further reactions
  L-Glutamate + L-Cysteine => gamma-L-Glutamyl-L-cysteine. ATP + L-Glutamate + L-Cysteine <=> ADP + Orthophosphate + gamma-L-Glutamyl-L-cysteine (R00894, EC 6.3.2.2). Catalysed by glutamate---cysteine ligase: gshA (LOY51_01375).
  Imidazole-4-acetaldehyde => Imidazole-4-acetate. Imidazole-4-acetaldehyde + NAD+ + H2O <=> Imidazole-4-acetate + NADH + H+ (R04065, EC 1.2.1.3). Catalysed by aldehyde dehydrogenase (NAD+): LOY51_15665.
  N-Methylhistamine => Methylimidazole acetaldehyde. N-Methylhistamine + H2O + Oxygen <=> Methylimidazole acetaldehyde + Ammonia + Hydrogen peroxide (R04674, EC 1.4.3.4). Catalysed by monoamine oxidase: LOY51_24720.

Modules complete in this genome
  Histidine biosynthesis, PRPP => histidine (M00026)
  Histidine degradation, histidine => N-formiminoglutamate => glutamate (M00045)
